Inositol phosphate metabolism - Seonamhaeicola sp. S2-3
KEGG pathway seon00562
Organism: Seonamhaeicola sp. S2-3 (Prokaryotes > Bacteria > Bacteroidota > Seonamhaeicola)
Derived from the reference map by orthology, which does not show that the pathway is active here.
Class: Metabolism > Carbohydrate metabolism

Reactions:
* Glycerone phosphate => D-Glyceraldehyde 3-phosphate. D-Glyceraldehyde 3-phosphate <=> Glycerone phosphate (R01015, EC 5.3.1.1). Catalysed by triosephosphate isomerase (TIM): BWZ22_11490.
* myo-Inositol => D-Glucuronate. myo-Inositol + Oxygen <=> D-Glucuronate + H2O (R01184, EC 1.13.99.1). Catalysed by inositol oxygenase: BWZ22_09780.
* Phytic acid => D-myo-Inositol 1,2,4,5,6-pentakisphosphate. Phytic acid + H2O <=> D-myo-Inositol 1,2,4,5,6-pentakisphosphate + Orthophosphate (R03371, EC 3.1.3.8). Catalysed by 3-phytase: BWZ22_05250.
